EMBL GEMs Helicobacter felis ATCC 49179: Aromatic Compound degradation
Organism: Helicobacter felis ATCC 49179
7 reactions.
The model file names no subsystems; reactions are grouped by the subsystem or pathway that their identifiers have in BiGG, VMH, KEGG or MetaCyc, so a group may be only a fragment of its pathway.

- ATP + CoA + 4 H+ + Benzoate → AMP + Diphosphate + Benzoyl-CoA in the cytosol. Benzoate CoA ligase (EC 6.2.1.25), no gene assigned.
- CoA + 4 H+ + O-Succinylbenzoyl-CoA ⇌ Succinyl-CoA + Benzoyl-CoA in the cytosol. Benzoylsuccinyl-CoA thiolase, no gene assigned.
- Succinyl-CoA + Benzylsuccinate ⇌ Succinate + Benzylsuccinyl-CoA in the cytosol. Benzylsuccinate CoA-transferase (EC 2.8.3.15), no gene assigned.
- FADH2 + E-Phenylitaconyl-CoA → FAD + Benzylsuccinyl-CoA in the cytosol. Benzylsuccinyl-CoA dehydrogenase, no gene assigned.
- Fumarate + Toluene ⇌ Benzylsuccinate in the cytosol. Benzylsuccinate synthase (EC 4.1.99.11), no gene assigned.
- H2O + E-Phenylitaconyl-CoA ⇌ (Hydroxymethylphenyl)succinyl-CoA in the cytosol. Phenylitaconyl-CoA hydratase (EC 4.2.1.-), no gene assigned.
- NAD+ + (Hydroxymethylphenyl)succinyl-CoA ⇌ H+ + NADH + O-Succinylbenzoyl-CoA in the cytosol. 2-[hydroxy(phenyl)methyl]-succinyl-CoA dehydrogenase, no gene assigned.